Carbohydrate-active enzymes of one genome, by CAZy family (locus or protein name [GenBank protein]).
Glycoside Hydrolases (GH) in 39 proteins; GlycosylTransferases (GT) in 41 proteins; Polysaccharide Lyases (PL) in 1 proteins; Carbohydrate Esterases (CE) in 14 proteins; Carbohydrate-Binding Modules (CBM) in 26 proteins

GH1 (2): LDO05_09965 [USB31680.1]; LDO05_08065 [USB34696.1]
GH2 (1): LDO05_02125 [USB33646.1]
GH4 (1): LDO05_10190 [USB31723.1]
GH5 (1): LDO05_10245 [USB35073.1]
GH13 (7): LDO05_11240 [USB31918.1]; LDO05_02250 (PulA) [USB33669.1]; LDO05_17610 [USB33038.1]; LDO05_13445 [USB32323.1]; LDO05_04085 [USB34011.1]; LDO05_11275 [USB31925.1]; LDO05_02890 [USB33786.1]
GH14+CBM20 (1): LDO05_18370 [USB33179.1]
GH14+CBM25+CBM25+CBM25+CBM25+GH13 (1): LDO05_14940 [USB32576.1]
GH18 (3): LDO05_03960 [USB33987.1]; LDO05_15155 [USB35132.1]; LDO05_00870 [USB33430.1]
GH23 (2): LDO05_13670 [USB32363.1]; LDO05_06785 [USB34473.1]
GH25 (1): LDO05_12500 [USB32155.1]
GH26+CBM27+CBM23 (1): LDO05_10520 [USB31784.1]
GH31 (1): LDO05_05845 [USB34301.1]
GH32 (1): LDO05_12755 [USB35099.1]
GH36 (2): LDO05_01425 [USB33519.1]; LDO05_06015 [USB34331.1]
GH43+CBM6 (1): LDO05_02800 [USB33771.1]
GH65 (2): LDO05_13255 [USB32286.1]; LDO05_02235 [USB33666.1]
GH113 (1): LDO05_13615 [USB32352.1]
GH130 (2): LDO05_13655 [USB32360.1]; LDO05_13620 [USB32353.1]
GT2 (15): LDO05_01570 [USB33544.1]; LDO05_14370 [USB32473.1]; LDO05_13210 [USB32278.1]; LDO05_04980 [USB34169.1]; LDO05_06340 [USB34389.1]; LDO05_14455 [USB32490.1]; LDO05_14470 [USB32493.1]; LDO05_16895 [USB32903.1]; LDO05_14380 [USB32475.1]; LDO05_14480 [USB32495.1]; LDO05_17155 [USB32953.1]; LDO05_07685 [USB35034.1]; LDO05_14475 [USB32494.1]; LDO05_16540 [USB32837.1]; LDO05_13580 [USB32346.1]
GT4 (7): LDO05_12840 [USB32210.1]; LDO05_14345 [USB32468.1]; LDO05_14365 [USB32472.1]; LDO05_08625 (BshA) [USB34798.1]; LDO05_01840 [USB33592.1]; LDO05_17535 [USB33024.1]; LDO05_14485 [USB32496.1]
GT5 (1): LDO05_09380 (GlgA) [USB31575.1]
GT26 (1): LDO05_16685 [USB32865.1]
GT27 (1): LDO05_13725 [USB32374.1]
GT28 (4): LDO05_06960 (MurG) [USB35019.1]; LDO05_02705 [USB33754.1]; LDO05_04970 [USB34167.1]; LDO05_04115 [USB34017.1]
GT35 (1): LDO05_11200 [USB31910.1]
GT51 (3): LDO05_09055 [USB34879.1]; LDO05_00535 [USB33367.1]; LDO05_07420 [USB34582.1]
GT119 (3): LDO05_06955 (SpovE) [USB34503.1]; LDO05_07470 (FtsW) [USB34591.1]; LDO05_16860 [USB32898.1]
GT121 (1): LDO05_17545 [USB33026.1]
GTnc (1): LDO05_13205 [USB32277.1]
GTnc+GT2 (1): LDO05_16535 [USB32836.1]
GTnc+GTnc (1): LDO05_06345 [USB34390.1]
PL12 (1): LDO05_11375 [USB31945.1]
CE4 (11): LDO05_09530 [USB31601.1]; LDO05_03245 [USB33853.1]; LDO05_08325 [USB34743.1]; LDO05_11935 [USB32045.1]; LDO05_07190 [USB34541.1]; LDO05_15885 (PdaB) [USB32716.1]; LDO05_05960 [USB34321.1]; LDO05_17190 (PdaA) [USB35154.1]; LDO05_09400 [USB31577.1]; LDO05_10925 [USB31862.1]; LDO05_10995 [USB31875.1]
CE7 (1): LDO05_13610 [USB32351.1]
CE9 (1): LDO05_14335 (NagA) [USB32466.1]
CE14 (1): LDO05_08620 (Bshb1) [USB34797.1]
CBM21+CBM21 (3): LDO05_02625 [USB33739.1]; LDO05_17900 [USB33091.1]; LDO05_15500 [USB32658.1]
CBM32+CBM13+GH5 (1): LDO05_06315 [USB34384.1]
CBM34+GH13 (2): LDO05_02260 [USB33671.1]; LDO05_05840 [USB34300.1]
CBM41+CBM48+GH13+CBM41+CBM48+GH13 (1): LDO05_03755 [USB33946.1]
CBM48+GH13 (2): LDO05_09375 (GlgB) [USB31574.1]; LDO05_11135 (PulA) [USB31899.1]
CBM50 (5): LDO05_18675 [USB33236.1]; LDO05_05465 [USB34245.1]; LDO05_09395 [USB35061.1]; LDO05_09120 [USB34891.1]; LDO05_10500 [USB31780.1]
CBM54 (1): LDO05_16330 [USB32796.1]
CBM54+GH26+CBM27+CBM23+CBM59 (1): LDO05_13645 [USB32358.1]

Together, these records describe Paenibacillus sp. YPG26.